Cellular respiration > tricarboxylic acid cycle > mitochondrial NAD-dependent malate dehydrogenase
Davidia involucrata, MapMan bin assignment (PLAZA 5.0)

Identifier: 2.3.8
Parent bin: Cellular respiration > tricarboxylic acid cycle

Genes assigned to this bin (2):
- Dinv04634
- Dinv14968
